Alternate Carbon Metabolism in Lactobacillus pasteurii DSM 23907 CRBIP 24 76 type strain CRBIP 24 76
Subsystem of EMBL GEMs Lactobacillus pasteurii DSM 23907 CRBIP 24 76 type strain CRBIP 24 76, a genome-scale metabolic model of Lactobacillus pasteurii DSM 23907 CRBIP 24 76 type strain CRBIP 24 76. It holds 58 reactions and 41 genes.
The model file names no subsystems; reactions are grouped by the subsystem or pathway that their identifiers have in BiGG, VMH, KEGG or MetaCyc, so a group may be only a fragment of its pathway.

reaction | equation | compartment | EC | gene rule | PMID
S-Propane-1,2-diol facilitated transport | (S)-Propane-1,2-diol [extracellular space] <=> (S)-Propane-1,2-diol [cytosol] | several | - | - | -
Arbutin 6-phosphate glucohydrolase | Arbutin 6-phosphate + H2O => D-Glucose 6-phosphate + Hydroquinone | cytosol | 3.2.1.86 | WP_009559379.1 | -
Phosphoglucomutase | D-Glucose 1-phosphate <=> D-Glucose 6-phosphate | cytosol | 5.4.2.5 | WP_009559990.1 or WP_009560440.1 | -
N-acetylmuramate 6-phosphate hydrolase | N-acetylmuramate 6-phosphate + H2O => N-Acetyl-D-glucosamine 6-phosphate + D-Lactate | cytosol | 4.2.1.126 | WP_009559316.1 | -
N-acetylglucosamine-6-phosphate deacetylase | N-Acetyl-D-glucosamine 6-phosphate + H2O => Acetate + D-Glucosamine 6-phosphate | cytosol | 3.5.1.25 | WP_009560643.1 | -
Glucosamine-6-phosphate deaminase | D-Glucosamine 6-phosphate + H2O => D-Fructose 6-phosphate + Ammonium | cytosol | 3.5.99.6 | WP_009559553.1 | -
D-fructose 6-phosphate phosphatase | D-Fructose 6-phosphate + H2O => D-Fructose + Phosphate | cytosol | - | WP_009560138.1 | -
Hexokinase (D-fructose:ATP) | ATP + D-Fructose => ADP + D-Fructose 6-phosphate + H+ | cytosol | 2.7.1.4 | WP_009559187.1 | -
Mannitol-1-phosphate 5-dehydrogenase | D-Mannitol 1-phosphate + NAD+ <=> D-Fructose 6-phosphate + H+ + NADH | cytosol | 1.1.1.17 | WP_009560435.1 | -
Mannose-6-phosphate isomerase | D-Mannose 6-phosphate <=> D-Fructose 6-phosphate | cytosol | 5.3.1.8 | WP_009560414.1 | -
N-acetylmannosamine 6-phosphate epimerase | N-Acetyl-D-mannosamine 6-phosphate <=> N-Acetyl-D-glucosamine 6-phosphate | cytosol | 5.1.3.9 | - | -
Adenosine hydrolase | Adenosine + H2O => Adenine + D-Ribose | cytosol | 3.2.2.8 | WP_009560552.1 | -
Ribokinase | ATP + D-Ribose => ADP + H+ + Alpha-D-Ribose 5-phosphate | cytosol | 2.7.1.15 | WP_009559528.1 or WP_009560554.1 | -
Phosphopentomutase | Alpha-D-Ribose 1-phosphate <=> Alpha-D-Ribose 5-phosphate | cytosol | 5.4.2, 5.4.2.2, 5.4.2.7 | WP_009559017.1 | -
Ribose 5-phosphate phosphatase | H2O + Alpha-D-Ribose 5-phosphate => Phosphate + D-Ribose | cytosol | - | WP_009560138.1 | -
N-acetyl-D-mannosamine kinase | N-Acetyl-D-mannosamine + ATP => N-Acetyl-D-mannosamine 6-phosphate + ADP + H+ | cytosol | 2.7.1.60 | WP_009560479.1 | -
L-fucose isomerase | D Arabinose <=> D-Ribulose | cytosol | 5.3.1.3 | WP_009559794.1 | -
6-phospho-beta-glucosidase | H2O + 6pgg c => D-Glucose 6-phosphate + D-Glucose | cytosol | - | WP_009559379.1 | -
Cytidine hydrolase | Cytidine + H2O => Cytosine + D-Ribose | cytosol | 3.2.2.8 | WP_009560552.1 | -
2-dehydro-3-deoxygluconokinase | 2-Dehydro-3-deoxy-D-gluconate + ATP => 2-Dehydro-3-deoxy-D-gluconate 6-phosphate + ADP + H+ | cytosol | 2.7.1.45 | WP_009559074.1 | -
Deoxyribokinase | ATP + Deoxyribose => 2-Deoxy-D-ribose 5-phosphate + ADP + H+ | cytosol | 2.7.1.15 | WP_009560554.1 | -
Deoxyribose-phosphate aldolase | 2-Deoxy-D-ribose 5-phosphate => Acetaldehyde + Glyceraldehyde 3-phosphate | cytosol | 4.1.2.4 | WP_009559016.1 | -
Tagatose-bisphosphate aldolase | D-Tagatose 1,6-biphosphate <=> Dihydroxyacetone phosphate + Glyceraldehyde 3-phosphate | cytosol | 4.1.2.40 | WP_009559083.1 | -
Glycerol-3-phosphate dehydrogenase (NADP) | Glycerol 3-phosphate + NADP+ <=> Dihydroxyacetone phosphate + H+ + NADPH | cytosol | 1.1.1.94 | WP_009560477.1 | -
Phosphopentomutase 2 (deoxyribose) | 2-Deoxy-D-ribose 1-phosphate <=> 2-Deoxy-D-ribose 5-phosphate | cytosol | 5.4.2.7 | WP_009559017.1 | -
Beta-fructofuranosidase | H2O + Sucrose 6-phosphate => D-Fructose + D-Glucose 6-phosphate | cytosol | 3.2.1.26 | WP_009558872.1 | -
Fructose-1-phosphate kinase | ATP + D-Fructose 1-phosphate => ADP + D-Fructose 1,6-bisphosphate + H+ | cytosol | 2.7.1.56 | WP_009558868.1 | -
Aldose-1-epimerase | Beta D-Galactose => D-Galactose | periplasm | 5.1.3.3 | WP_009559303.1 | -
A-galactosidase (melibiose) | H2O + Melibiose => D-Galactose + D-Glucose | cytosol | 3.2.1.22 | WP_009558926.1 or WP_009559494.1 | -
Galactokinase | ATP + D-Galactose <=> ADP + Alpha-D-Galactose 1-phosphate + H+ | cytosol | 2.7.1.6 | WP_009559089.1 | -
UDPglucose--hexose-1-phosphate uridylyltransferase | Alpha-D-Galactose 1-phosphate + UDPglucose <=> D-Glucose 1-phosphate + UDPgalactose | cytosol | 2.7.7.12 | - | -
UDPglucose 4-epimerase | UDPglucose <=> UDPgalactose | cytosol | 5.1.3.2 | WP_009559218.1 | -
Galactitol-1-phosphate dehydrogenase | Galactitol 1-phosphate + NAD+ <=> H+ + NADH + D-Tagatose 6-phosphate | cytosol | 1.1.1.251, 1.1.1. | - | -
Phosphofructokinase | ATP + D-Tagatose 6-phosphate => ADP + H+ + D-Tagatose 1,6-biphosphate | cytosol | 2.7.1.56 | WP_009559910.1 | -
Gluconokinase | ATP + D-Gluconate => 6-Phospho-D-gluconate + ADP + H+ | cytosol | 2.7.1.12 | WP_009559268.1 | -
3-hydroxyadipyl-CoA dehydrogenase (NAD+) | (3S)-3-Hydroxyadipyl-CoA + NAD+ <=> H+ + NADH + 3-Oxoadipyl-CoA | cytosol | 1.1.1.35 | - | -
Hydroxypyruvate isomerase | Hydroxypyruvate <=> 2-Hydroxy-3-oxopropanoate | cytosol | 5.3.1.22 | - | -
Tartronate semialdehyde reductase | 2-Hydroxy-3-oxopropanoate + H+ + NADH <=> (R)-Glycerate + NAD+ | cytosol | 1.1.1.60 | - | -
Hydroxypyruvate reductase (NADH) | H+ + Hydroxypyruvate + NADH => (R)-Glycerate + NAD+ | cytosol | 1.1.1.81 | WP_009559470.1 | -
Ketoinositol reductase | Myo-Inositol + NADP+ <=> H+ + NADPH + 2-Inosose | cytosol | - | WP_009558993.1 | -
B-galactosidase | H2O + Lactose => D-Galactose + D-Glucose | cytosol | 3.2.1.23 | WP_009559220.1 or WP_009559223.1 | -
Maltodextrin glucosidase (maltoheptaose) | H2O + Maltoheptaose => D-Glucose + Maltohexaose | cytosol | 3.2.1.20 | WP_009558926.1 or WP_009559494.1 or WP_009559680.1 | -
Maltodextrin glucosidase (maltohexaose) | H2O + Maltohexaose => D-Glucose + Maltopentaose | cytosol | 3.2.1.20 | WP_009558926.1 or WP_009559494.1 or WP_009559680.1 | -
Maltodextrin glucosidase (maltopentaose) | H2O + Maltopentaose => D-Glucose + Maltotetraose | cytosol | 3.2.1.74 | WP_009558926.1 or WP_009559494.1 or WP_009559680.1 | -
Maltodextrin glucosidase (maltotetraose) | H2O + Maltotetraose => D-Glucose + Maltotriose | cytosol | - | WP_009558926.1 or WP_009559494.1 or WP_009559680.1 | -
Maltodextrin glucosidase (maltotriose) | H2O + Maltotriose => D-Glucose + Maltose | cytosol | 3.2.1.20 | WP_009558926.1 or WP_009559494.1 or WP_009559680.1 | -
Phosphomannomutase | D-Mannose 1-phosphate <=> D-Mannose 6-phosphate | cytosol | 5.4.2.8 | WP_009560475.1 | -
Mannose 6-phosphate phosphatase | H2O + D-Mannose 6-phosphate => D-Mannose + Phosphate | cytosol | - | WP_009559824.1 or WP_009560138.1 | -
Hexokinase (D-mannose:ATP) | ATP + D-Mannose => ADP + H+ + D-Mannose 6-phosphate | cytosol | 2.7.1.7 | - | -
Phosphate acetyltransferase | Phosphate + Propanoyl-CoA => CoA + Propanoyl phosphate | cytosol | 2.3.1.8 | WP_009560450.1 | -
Propionate kinase | ADP + Propanoyl phosphate <=> ATP + Propionate (n-C3:0) | cytosol | 2.7.2.15 | WP_009560417.1 | -
Sucrose hydrolyzing enzyme | H2O + Sucrose => D-Fructose + D-Glucose | cytosol | 3.2.1.48 | WP_009558872.1 or WP_009559680.1 | -
Trehalose-6-phosphate hydrolase | H2O + Alpha,alpha'-Trehalose 6-phosphate => D-Glucose 6-phosphate + D-Glucose | cytosol | 3.2.1.93 | WP_009558927.1 or WP_009559680.1 | -
Alpha,alpha-trehalase (periplasm) | H2O + Trehalose => 2 D-Glucose | periplasm | 3.2.1.28 | - | -
Uridine hydrolase | H2O + Uridine => D-Ribose + Uracil | cytosol | 3.2.2.3 | WP_009560552.1 | -
3-methyl-2-oxobutanoate dehydrogenase (ferredoxin) | 3-Methyl-2-oxobutanoate + CoA + Ferredoxin (oxidized form 4:2) <=> CO2 + H+ + Isobutyryl-CoA + Ferredoxin (reduced form 4:2) | cytosol | - | - | -
Glycerol-3-phosphatase | Glycerol 3-phosphate + H2O => Glycerol + Phosphate | cytosol | 3.1.3.21 | WP_009560138.1 | -
Glycerol kinase | ATP + Glycerol => ADP + Glycerol 3-phosphate + H+ | cytosol | 2.7.1.30 | WP_009558930.1 or WP_009559523.1 | -